Target: Snap91
Organism: Mus musculus (translated from human by orthology)
Evidence: text mining, prediction, high-throughput screens or automatic expansion of pathway diagrams; not curated as such by hand
Identifier: A0A087WSI9

Text-mined or predicted regulation:
1. Cdk1 (Cyclin-dependent kinase 1) acts on Snap91 [NetworKIN; PMID 17570479]
2. Mapk14 (Mitogen-activated protein kinase 14) acts on Snap91 [NetworKIN; PMID 17570479]
3. Stat1 induces transcription of Snap91 [ExTRI, PAZAR, DoRothEA confidence D; PMID 8483949]
4. Transcription factors without a cited paper, each regulates transcription of Snap91: Ctcf, Egr1, Foxa1 [PAZAR, DoRothEA confidence D]